Organism: Glycine max
Source: MapMan bin assignment (PLAZA 5.0)

Genes assigned to this bin (3):
- LOC100791639 (ribonucleoside-diphosphate reductase large subunit)
- LOC547948 (ribonucleotide reductase large subunit B)
- LOC548020 (ribonucleoside-diphosphate reductase large subunit)

MapMan bin: Nucleotide metabolism > deoxynucleotides > biosynthesis > ribonucleoside-diphosphate reductase heterodimer > large subunit
Identifier: 6.3.1.1.1
Parent bin: Nucleotide metabolism > deoxynucleotides > biosynthesis > ribonucleoside-diphosphate reductase heterodimer
